EMBL GEMs Peptoclostridium acidaminophilum DSM 3953: Transport, Outer Membrane
Organism: Peptoclostridium acidaminophilum DSM 3953
8 reactions and 1 gene.
The model file names no subsystems; reactions are grouped by the subsystem or pathway that their identifiers have in BiGG, VMH, KEGG or MetaCyc, so a group may be only a fragment of its pathway.

- 4-Hydroxybenzoate [extracellular space] <=> 4-Hydroxybenzoate [periplasm]. 4-Hydroxybenzoate transport (extracellular), encoded by WP_025435638.1.
- Arsenate [extracellular space] <=> Arsenate [periplasm]. Arsenate transporter (extracellular to periplasm), encoded by WP_025435638.1.
- Benzoate [extracellular space] <=> Benzoate [periplasm]. Benzoate transport via diffusion (extracellular to periplasm), encoded by WP_025435638.1.
- Fe-enterobactin [extracellular space] + H+ [periplasm] => H+ [cytosol] + Fe-enterobactin [periplasm]. Fe-enterobactin transport via ton system (extracellular), no gene assigned.
- Guanine [extracellular space] <=> Guanine [periplasm]. Guanine transport via diffusion (extracellular to periplasm), encoded by WP_025435638.1.
- Oxalate [extracellular space] <=> Oxalate [periplasm]. Oxalate:Formate antiporter (extracellular to periplasm), encoded by WP_025435638.1.
- H+ [periplasm] + Salmochelin-S4-Fe-III [extracellular space] => H+ [cytosol] + Salmochelin-S4-Fe-III [periplasm]. Salmochelin S4 Fe III transport via ton system extracellular, no gene assigned.
- Toluene [extracellular space] <=> Toluene [periplasm]. Toluene  outer membrane porin transport, encoded by WP_025435638.1.